Organism: Schumannella soli. Proteins placed by automatic annotation (unreviewed entries).

Sub-pathway: chorismate from D-erythrose 4-phosphate and phosphoenolpyruvate
Step 1 of 7: 3-deoxy-7-phosphoheptulonate synthase (EC 2.5.1.54). Genes: FJ657_11525 (A0A506XVC1)
  D-erythrose 4-phosphate + phosphoenolpyruvate + H2O = 7-phospho-2-dehydro-3-deoxy-D-arabino-heptonate + phosphate [RHEA:14717]
Step 2 of 7: 3-dehydroquinate synthase (EC 4.2.3.4). Genes: aroB (FJ657_11165, A0A506Y2S3)
  7-phospho-2-dehydro-3-deoxy-D-arabino-heptonate = 3-dehydroquinate + phosphate [RHEA:21968]
Step 3 of 7: 3-dehydroquinate dehydratase (EC 4.2.1.10). Genes: aroQ (FJ657_11160, A0A506XU24)
  3-dehydroquinate = 3-dehydroshikimate + H2O [RHEA:21096]
Step 5 of 7: shikimate kinase (EC 2.7.1.71). Genes: aroK (FJ657_11170, A0A506Y1B8)
  shikimate + ATP = 3-phosphoshikimate + ADP + H(+) [RHEA:13121]
Step 6 of 7: 3-phosphoshikimate 1-carboxyvinyltransferase (EC 2.5.1.19). Genes: aroA (FJ657_08780, A0A506Y6A9)
  3-phosphoshikimate + phosphoenolpyruvate = 5-O-(1-carboxyvinyl)-3-phosphoshikimate + phosphate [RHEA:21256]
Step 7 of 7: chorismate synthase (EC 4.2.3.5). Genes: aroC (FJ657_11175, A0A506Y4J8)
  5-O-(1-carboxyvinyl)-3-phosphoshikimate = chorismate + phosphate [RHEA:21020]

Pathway: chorismate biosynthesis (metabolic intermediate biosynthesis) in Schumannella soli.
